# Secondary metabolism > phenolics > flavonoid biosynthesis > flavanones > chalcone isomerase

Organism: Durio zibethinus
Source: MapMan bin assignment (PLAZA 5.0)

Genes assigned to this bin (3):
- Duzib114G0525
- Duzib114G0926
- Duzib128G2014

Identifier: 9.2.2.3.1
Parent bin: Secondary metabolism > phenolics > flavonoid biosynthesis > flavanones
